A KEGG organism pathway
Organism: Persicimonas caeni (Prokaryotes > Bacteria > Deltaproteobacteria > Persicimonas)
Projected from a reference pathway through KEGG orthologs, so not all of it need apply to this organism.

[Reactions]
* 2-Hydroxy-2,4-pentadienoate => 4-Hydroxy-2-oxopentanoate. 2-Hydroxy-2,4-pentadienoate + H2O <=> 4-Hydroxy-2-oxopentanoate (R02601, EC 4.2.1.80). Catalysed by 2-keto-4-pentenoate hydratase: FRD00_17525.
* 4-Hydroxy-2-oxopentanoate => Acetaldehyde. Acetaldehyde + Pyruvate <=> 4-Hydroxy-2-oxopentanoate (R00750, EC 4.1.3.39). Catalysed by 4-hydroxy 2-oxovalerate aldolase: dmpG (FRD00_17515).
* Acetaldehyde <=> Acetyl-CoA. Acetaldehyde + CoA + NAD+ <=> Acetyl-CoA + NADH + H+ (R00228, EC 1.2.1.10). Catalysed by acetaldehyde dehydrogenase: FRD00_17520.
* 2-(1,2-Epoxy-1,2-dihydrophenyl)acetyl-CoA <=> 2-Oxepin-2(3H)-ylideneacetyl-CoA (R09837, EC 5.3.3.18). Catalysed by 2-(1,2-epoxy-1,2-dihydrophenyl)acetyl-CoA isomerase: FRD00_07175.
* 3-Oxo-5,6-dehydrosuberyl-CoA => 5-Carboxy-2-pentenoyl-CoA. 3-Oxo-5,6-dehydrosuberyl-CoA + CoA <=> 5-Carboxy-2-pentenoyl-CoA + Acetyl-CoA (R09839, EC 2.3.1.223). Catalysed by 2-(1,2-epoxy-1,2-dihydrophenyl)acetyl-CoA isomerase: FRD00_07175.
* (3S)-3-Hydroxyadipyl-CoA => 3-Oxoadipyl-CoA. (3S)-3-Hydroxyadipyl-CoA + NAD+ <=> 3-Oxoadipyl-CoA + NADH + H+ (R06941, EC 1.1.1.157). Catalysed by 3-hydroxybutyryl-CoA dehydrogenase: FRD00_29260.
* Phenylpyruvate <=> L-Phenylalanine. L-Phenylalanine + 2-Oxoglutarate <=> Phenylpyruvate + L-Glutamate (R00694, EC 2.6.1.1, 2.6.1.9). Catalysed by aspartate aminotransferase: FRD00_02240, FRD00_09820; histidinol-phosphate aminotransferase: hisC (FRD00_09595), FRD00_25825, FRD00_29610.
* Phenylpyruvate => 2-Hydroxyphenylacetate. Phenylpyruvate + Oxygen <=> 2-Hydroxyphenylacetate + CO2 (R01372, EC 1.13.11.27). Catalysed by 4-hydroxyphenylpyruvate dioxygenase: FRD00_21270, hppD (FRD00_23670).
* D-Phenylalanine <=> Phenylpyruvate. D-Phenylalanine + 2-Oxoglutarate <=> Phenylpyruvate + D-Glutamate (R01582, EC 2.6.1.21). Catalysed by D-alanine transaminase: FRD00_26645.
* 2-Phenylacetamide => Phenylacetic acid. 2-Phenylacetamide + H2O <=> Phenylacetic acid + Ammonia (R02540, EC 3.5.1.4). Catalysed by amidase: FRD00_18200, FRD00_01015.
* L-Phenylalanine => 2-Phenylacetamide. L-Phenylalanine + Oxygen <=> 2-Phenylacetamide + CO2 (R00698, EC 1.11.1.21). Catalysed by catalase-peroxidase: katG (FRD00_11195).
* L-Phenylalanine => Phenethylamine. L-Phenylalanine <=> Phenethylamine + CO2 (R00699, EC 4.1.1.28). Catalysed by aromatic-L-amino-acid/L-tryptophan decarboxylase: FRD00_06570.
* Phenethylamine <=> Phenylacetaldehyde. Phenethylamine + Oxygen + H2O <=> Phenylacetaldehyde + Ammonia + Hydrogen peroxide (R02613, EC 1.4.3.4). Catalysed by monoamine oxidase: FRD00_27645.
* L-Phenylalanine => L-Tyrosine. Tetrahydrobiopterin + L-Phenylalanine + Oxygen <=> Dihydrobiopterin + L-Tyrosine + H2O (R01795, EC 1.14.16.1). Catalysed by phenylalanine-4-hydroxylase: FRD00_16920.

Name of this pathway: Phenylalanine metabolism - Persicimonas caeni
KEGG pathway pcay00360
Class: Metabolism > Amino acid metabolism
